Phosphatidylethanolamine biosynthesis in Phaeobacter porticola

Class: Phospholipid metabolism. Proteins placed by automatic annotation (unreviewed entries).

Other members. Genes: PhaeoP97_01444 (A0A1L3I3Z7)
